Organism: Erigeron canadensis
Source: MapMan bin assignment (PLAZA 5.0)

Bacterial elicitor (22):
ECA248G2568, ECA233G3120, ECA248G0285, ECA238G1793, ECA238G3938, ECA247G3471, ECA248G2011, ECA236G2493, ECA233G5846, ECA233G1945, ECA240G1389, ECA246G2729, ECA238G1373, ECA248G2550, ECA233G0743, ECA233G3363, ECA247G1603, ECA240G4601, ECA232G4451, ECA232G3462, ECA236G1254, ECA236G0378

Fungal elicitor (10):
ECA238G2183, ECA240G2436, ECA246G2949, ECA312G0001, ECA232G2715, ECA246G4091, ECA248G0400, ECA246G1711, ECA234G2261, ECA238G4153

Nematode elicitor (2):
ECA232G3243, ECA247G0942

MapMan bin: External stimuli response > pathogen > pattern-triggered immunity (PTI) network
Identifier: 26.9.1
Parent bin: External stimuli response > pathogen
Child terms with annotated genes: External stimuli response > pathogen > pattern-triggered immunity (PTI) network > bacterial elicitor response (22); External stimuli response > pathogen > pattern-triggered immunity (PTI) network > fungal elicitor response (10); External stimuli response > pathogen > pattern-triggered immunity (PTI) network > nematode elicitor response (2)
